MapMan bin: Protein biosynthesis > organelle machinery > plastidial ribosome biogenesis > large ribosomal subunit proteome > component bL33c
Species: Spirodela polyrhiza
Database: MapMan bin assignment (MapMan store resource 545)
Identifier: 17.6.2.2.28
Parent bin: Protein biosynthesis > organelle machinery > plastidial ribosome biogenesis > large ribosomal subunit proteome

Genes assigned to this bin (2):
- spipo0g0110100
- yp_004769651.1
